One subsystem of EMBL GEMs Rhodobacter vinaykumarii DSM 18714, a genome-scale metabolic model of Rhodobacter vinaykumarii DSM 18714: 4 reactions and 2 genes.
The model file names no subsystems; reactions are grouped by the subsystem or pathway that their identifiers have in BiGG, VMH, KEGG or MetaCyc, so a group may be only a fragment of its pathway.

1. Methylglyoxal synthase, EC 4.2.3.3
   Dihydroxyacetone phosphate → Methylglyoxal + Phosphate  (cytosol)
   Genes: none (spontaneous)

2. D-Lactaldehyde:NAD+ 1-oxidoreductase, EC 1.1.1.79
   H+ + Methylglyoxal + NADH → D-Lactaldehyde + NAD+  (cytosol)

3. Lacaldehyde reductase (R-propane-1,2-diol forming), EC 1.1.1.77
   H+ + D-Lactaldehyde + NADH ⇌ (R)-Propane-1,2-diol + NAD+  (cytosol)
   Genes: WP_076366462.1

4. Lactoylglutathione lyase, EC 4.4.1.5
   Reduced glutathione + Methylglyoxal → (R)-S-Lactoylglutathione  (cytosol)
   Genes: WP_076364995.1

Genes: WP_076366462.1, WP_076364995.1

Subsystem: Methylglyoxal Metabolism